NAD biosynthesis in Coprococcus comes FDAARGOS 1339

Genome GCF_016904155.1 (Clostridia); 8 of 9 orthologous groups present.

- NadB, Aspartate oxidase (COG0029; EC 1.4.3.16): I6K69_RS10610 (WP_022220420.1, 400 aa)
- NadA, Quinolinate synthase (COG0379; EC 2.5.1.72): I6K69_RS10605 (WP_022220421.1, 302 aa)
- NadC, Nicotinate-nucleotide pyrophosphorylase (COG0157; EC 2.4.2.19): I6K69_RS10615 (WP_022220419.1, 283 aa)
- PncB, Nicotinate phosphoribosyltransferase (COG1488; EC 6.3.4.21): I6K69_RS08860 (WP_008368990.1, 484 aa)
- NadD, Nicotinate mononucleotide adenylyltransferase (COG1057; EC 2.7.7.18): I6K69_RS01650 (WP_204575949.1, 210 aa)
- NadE, NAD+ synthase (COG0171; EC 6.3.1.5): I6K69_RS15465 (WP_008369600.1, 638 aa)
- NadR, Nicotinamide mononucleotide adenylyltransferase (COG1056; EC 2.7.7.1): I6K69_RS06740 (WP_022220823.1, 183 aa)
- PncC, Nicotinamide mononucleotide deamidase (COG1546; EC 3.5.1.42): I6K69_RS03310 (WP_008375142.1, 416 aa)
Not found in this genome: NadR3 (COG3172)
